Organism: Boseongicola aestuarii. Proteins placed by automatic annotation (unreviewed entries).

Sub-pathway: IMP from hypoxanthine
Step 1 of 1: hypoxanthine phosphoribosyltransferase (EC 2.4.2.8). Genes: hpt (BOA8489_00379, A0A238IV19)
  GMP + diphosphate = guanine + 5-phospho-alpha-D-ribose 1-diphosphate [RHEA:25424]
  IMP + diphosphate = hypoxanthine + 5-phospho-alpha-D-ribose 1-diphosphate [RHEA:17973]

Pathway: IMP biosynthesis via salvage pathway (purine metabolism) in Boseongicola aestuarii.
